One subsystem of AGORA2 Eggerthella lenta DSM 11863, a genome-scale metabolic model of Eggerthella lenta DSM 11863, version 2.01: 22 reactions and 24 genes.

- 5-formyltetrahydrofolate(2-) + L-glutamate ⇌ H+ + N-Formyl-L-glutamate + 5,6,7,8-Tetrahydrofolate in the cytosol. 5-Formyltetrahydrofolate:L-glutamate N-formiminotransferase, encoded by Eggerthella_lenta_DSM11863.CDS.298_CDS or Eggerthella_lenta_DSM11863.CDS.298.
- ATP + L-glutamate + 5,6,7,8-Tetrahydrofolate → ADP + H+ + phosphate + Tetrahydrofolyl-[Glu](2) in the cytosol. TetrahydrofolateL-glutamate gamma-ligase (ADP-forming) (EC 6.3.2.17), encoded by (Eggerthella_lenta_DSM11863.CDS.1336 or Eggerthella_lenta_DSM11863.CDS.1336_CDS) and (Eggerthella_lenta_DSM11863.CDS.1336 or Eggerthella_lenta_DSM11863.CDS.1336_CDS). MetaNetX MNXR82872.
- ATP + Formate + 5,6,7,8-Tetrahydrofolate → 10-Formyltetrahydrofolate + ADP + phosphate in the cytosol. Formate-Tetrahydrofolate Ligase (EC 6.3.2.17), encoded by Eggerthella_lenta_DSM11863.CDS.2393 or Eggerthella_lenta_DSM11863.CDS.2393_CDS. MetaNetX MNXR2319.
- 10-Formyltetrahydrofolate + ATP + 4 L-glutamate → 10-formyltetrahydrofolate-[Glu](5) + ADP + 3 H2O + H+ + phosphate in the cytosol. Folylpolyglutamate Synthetase (10Fthf) (EC 6.3.2.17), encoded by (Eggerthella_lenta_DSM11863.CDS.1336 or Eggerthella_lenta_DSM11863.CDS.1336_CDS) and (Eggerthella_lenta_DSM11863.CDS.1336 or Eggerthella_lenta_DSM11863.CDS.1336_CDS). MetaNetX MNXR81305.
- H2O + 5,10-Methenyltetrahydrofolate ⇌ 10-Formyltetrahydrofolate + H+ in the cytosol. Methenyltetrahydrofolate Cyclohydrolase (EC 3.5.4.9), encoded by (Eggerthella_lenta_DSM11863.CDS.2393_CDS or Eggerthella_lenta_DSM11863.CDS.2393) or ((Eggerthella_lenta_DSM11863.CDS.2389 or Eggerthella_lenta_DSM11863.CDS.2389_CDS) and (Eggerthella_lenta_DSM11863.CDS.2389_CDS or Eggerthella_lenta_DSM11863.CDS.2389)). Rhea 23703; KEGG R01655; MetaNetX MNXR101748.
- 5-Formiminotetrahydrofolate + L-glutamate ⇌ N-Formimidoyl-L-glutamate + H+ + 5,6,7,8-Tetrahydrofolate in the cytosol. Glutamate formiminotransferase (EC 2.1.2.5) @ Glutamate formyltransferase, encoded by Eggerthella_lenta_DSM11863.CDS.298_CDS or Eggerthella_lenta_DSM11863.CDS.298. MetaNetX MNXR32839.
- Glycine + NAD+ + 5,6,7,8-Tetrahydrofolate → CO2 + 5,10-Methylenetetrahydrofolate + NADH + Ammonium in the cytosol. Glycine Cleavage System (EC 2.1.2.10), encoded by Eggerthella_lenta_DSM11863.CDS.50_CDS or Eggerthella_lenta_DSM11863.CDS.50. MetaNetX MNXR83036.
- 5-Methyltetrahydrofolate + NADP+ ⇌ 2 H+ + 5,10-Methylenetetrahydrofolate + NADPH in the cytosol. methylenetetrahydrofolate reductase NADPH2 (EC 1.5.1.20), encoded by Eggerthella_lenta_DSM11863.CDS.3435 or Eggerthella_lenta_DSM11863.CDS.3355_CDS or Eggerthella_lenta_DSM11863.CDS.3435_CDS or Eggerthella_lenta_DSM11863.CDS.3355. MetaNetX MNXR3645.
- 5,10-Methylenetetrahydrofolate + NADP+ ⇌ 5,10-Methenyltetrahydrofolate + NADPH in the cytosol. Methylenetetrahydrofolate Dehydrogenase (NADP) (EC 1.5.1.5), encoded by (Eggerthella_lenta_DSM11863.CDS.2389 or Eggerthella_lenta_DSM11863.CDS.2389_CDS) and (Eggerthella_lenta_DSM11863.CDS.2389 or Eggerthella_lenta_DSM11863.CDS.2389_CDS). Rhea 22815; KEGG R01220; MetaNetX MNXR101749.
- 5-formyltetrahydrofolate(2-) + H+ ⇌ H2O + 5,10-Methenyltetrahydrofolate in the cytosol. aminomethyltransferase, encoded by Eggerthella_lenta_DSM11863.CDS.50 or Eggerthella_lenta_DSM11863.CDS.50_CDS. MetaNetX MNXR2272.
- 5-Formiminotetrahydrofolate + 2 H+ ⇌ 5,10-Methenyltetrahydrofolate + Ammonium in the cytosol. Formiminotetrahydrofolate Cyclodeaminase (Ec 4.3.1.4) (EC 3.2.1.18), encoded by Eggerthella_lenta_DSM11863.CDS.2390_CDS or Eggerthella_lenta_DSM11863.CDS.2390. MetaNetX MNXR82885.
- N2-Formyl-N1-(5-phospho-D-ribosyl)glycinamide + 2 H+ + 5,6,7,8-Tetrahydrofolate ⇌ N1-(5-Phospho-D-ribosyl)glycinamide + H2O + 5,10-Methenyltetrahydrofolate in the cytosol. rxn03005, encoded by Eggerthella_lenta_DSM11863.CDS.50 or Eggerthella_lenta_DSM11863.CDS.50_CDS.
- meso-2,6-Diaminoheptanedioate + H2O + NADP+ ⇌ H+ + L-2-Amino-6-oxopimelate + NADPH + Ammonium in the cytosol. Meso-diaminopimelate D-dehydrogenase (EC 1.4.1.16), encoded by Eggerthella_lenta_DSM11863.CDS.1045_CDS or Eggerthella_lenta_DSM11863.CDS.1045. MetaNetX MNXR93769.
- 2-Amino-4-hydroxy-6-hydroxymethyl-7,8-dihydropteridine + 4-Aminobenzoate → Dihydropteroate + H2O in the cytosol. dihydropteroate synthase (EC 2.5.1.15), encoded by Eggerthella_lenta_DSM11863.CDS.2425 or Eggerthella_lenta_DSM11863.CDS.2425_CDS. MetaNetX MNXR1587.
- ATP + Dihydropteroate + L-glutamate → ADP + 7,8-Dihydrofolate + H+ + phosphate in the cytosol. dihydrofolate synthase (EC 6.3.2.12), encoded by (Eggerthella_lenta_DSM11863.CDS.1336 or Eggerthella_lenta_DSM11863.CDS.1336_CDS) and (Eggerthella_lenta_DSM11863.CDS.1336 or Eggerthella_lenta_DSM11863.CDS.1336_CDS). MetaNetX MNXR32670.
- 2-Amino-4-hydroxy-6-hydroxymethyl-7,8-dihydropteridine diphosphate + 4-Aminobenzoate → Dihydropteroate + Diphosphate in the cytosol. dihydropteroate synthase (EC 2.5.1.15), encoded by Eggerthella_lenta_DSM11863.CDS.2425_CDS or Eggerthella_lenta_DSM11863.CDS.2425. MetaNetX MNXR69004.
- Folate + H+ + 2 NADPH → 2 NADP+ + 5,6,7,8-Tetrahydrofolate in the cytosol. tetrahydrofolate NADP oxidoreductase, reversed (EC 1.5.1.3), no gene assigned. MetaNetX MNXR14707.
- 5-formyltetrahydrofolate(2-) + ATP → ADP + 5,10-Methenyltetrahydrofolate + phosphate in the cytosol. 5-Formethyltetrahydrofolate Cyclo-Ligase (EC 6.3.3.2), encoded by Eggerthella_lenta_DSM11863.CDS.2447_CDS or Eggerthella_lenta_DSM11863.CDS.2447. Rhea 10491; KEGG R02301; MetaNetX MNXR99668.
- GTP + H2O → Formamidopyrimidine nucleoside triphosphate in the cytosol. GTP 7, 8-8, 9-Dihydrolase (EC 3.5.4.16), encoded by Eggerthella_lenta_DSM11863.CDS.3279_CDS or Eggerthella_lenta_DSM11863.CDS.3279. MetaNetX MNXR2834.
- Formamidopyrimidine nucleoside triphosphate + H2O → 2,5-Diaminopyrimidine nucleoside triphosphate + Formate + H+ in the cytosol. Formamidopyrimidine Nucleoside Triphosphate 7, 8-8, 9-Dihydrolase (EC 3.5.4.16), encoded by Eggerthella_lenta_DSM11863.CDS.3279_CDS or Eggerthella_lenta_DSM11863.CDS.3279. MetaNetX MNXR85297.
- 2,5-Diaminopyrimidine nucleoside triphosphate → 2,5-Diamino-6-(5-triphosphoryl-3,4-trihydroxy-2-oxopentyl)- amino-4-oxopyrimidine in the cytosol. GTP 7, 8-8, 9-Dihydrolase (EC 3.5.4.16), encoded by Eggerthella_lenta_DSM11863.CDS.3279_CDS or Eggerthella_lenta_DSM11863.CDS.3279. MetaNetX MNXR74388.
- 7,8-dihydroneopterin 3-triphosphate(4-) + H2O → 2,5-Diamino-6-(5-triphosphoryl-3,4-trihydroxy-2-oxopentyl)- amino-4-oxopyrimidine in the cytosol. 2-Amino-4-Hydroxy-6- (Erythro-1, 2, 3-Trihydroxypropyl) Dihydropteridine Triphosphate 7, 8-8, 9-Dihydrolase (EC 3.5.4.16), encoded by Eggerthella_lenta_DSM11863.CDS.3279_CDS or Eggerthella_lenta_DSM11863.CDS.3279. MetaNetX MNXR74304.

Subsystem: Folate metabolism